Central Metabolism in Cnuella takakiae RG1 1
Subsystem of EMBL GEMs Cnuella takakiae RG1 1, a genome-scale metabolic model of Cnuella takakiae RG1 1. It holds 5 reactions and 12 genes.
The model file names no subsystems; reactions are grouped by the subsystem or pathway that their identifiers have in BiGG, VMH, KEGG or MetaCyc, so a group may be only a fragment of its pathway.

1. Glycerol-3-phosphate dehydrogenase (FAD) (G3PD), EC 1.1.99.5
   Flavin adenine dinucleotide oxidized + Glycerol 3-phosphate -> Dihydroxyacetone phosphate + Flavin adenine dinucleotide reduced  (cytosol)
   Genes: WP_073043397.1

2. Isobutyryl-CoA mutase (IBTMr), EC 5.4.99.13
   Butanoyl-CoA <-> Isobutyryl-CoA  (cytosol)
   Genes: WP_073041271.1 and WP_073047580.1

3. Inositol 2-dehydrogenase (INS2D), EC 1.1.1.18
   Myo-Inositol + Nicotinamide adenine dinucleotide -> H+ + Nicotinamide adenine dinucleotide - reduced + 2-Inosose  (cytosol)
   Genes: WP_073039883.1 or WP_073042315.1 or WP_073043304.1 or WP_073044405.1

4. 3-oxoacid CoA-transferase (Succinyl-CoA: acetoacetate) (OCOAT1), EC 2.8.3.5
   Acetoacetate + Succinyl-CoA -> Acetoacetyl-CoA + Succinate  (cytosol)
   Genes: WP_073043537.1 or WP_073043539.1 or (WP_073043537.1 and WP_073043539.1)

5. Fumarate reductase / succinate dehydrogenase (irreversible) (periplasmic, membrane potential dissipating) (FRD2rpp)
   Menaquinone 8 [cytosol] + Succinate [cytosol] + 2 H+ [periplasm] -> Fumarate [cytosol] + 2 H+ [cytosol] + Menaquinol 8 [cytosol]
   Genes: WP_073039523.1 and WP_073039525.1 and WP_073039527.1

Genes: WP_073039523.1, WP_073039525.1, WP_073039527.1, WP_073043397.1, WP_073041271.1, WP_073047580.1, WP_073039883.1, WP_073042315.1, WP_073043304.1, WP_073044405.1, WP_073043537.1, WP_073043539.1